A KEGG organism pathway
Organism: Microbulbifer hydrolyticus (Prokaryotes > Bacteria > other Gammaproteobacteria > Microbulbifer)
Projected from a reference pathway through KEGG orthologs, so not all of it need apply to this organism.

[Reaction sequence 1]
1) UDP-glucose => UDP-glucuronate. UDP-glucose + H2O + 2 NAD+ <=> UDP-glucuronate + 2 NADH + 2 H+ (R00286, EC 1.1.1.22). Catalysed by UDPglucose 6-dehydrogenase: GTQ55_03095, GTQ55_13840.
2) UDP-glucuronate <=> UDP-D-galacturonate (R01385, EC 5.1.3.6). Catalysed by UDP-glucuronate 4-epimerase: GTQ55_03160.

[Further reactions]
  D-Glucuronolactone <=> D-Glucarate. D-Glucuronolactone + NAD+ + 2 H2O <=> D-Glucarate + NADH + H+ (R02957, EC 1.2.1.3). Catalysed by aldehyde dehydrogenase (NAD+): GTQ55_11645.
  2,5-Dioxopentanoate <=> 2-Oxoglutarate. 2,5-Dioxopentanoate + NADP+ + H2O <=> 2-Oxoglutarate + NADPH + H+ (R00264, EC 1.2.1.26, 1.2.1.3). Catalysed by aldehyde dehydrogenase (NAD+): GTQ55_11645; 2,5-dioxopentanoate dehydrogenase: GTQ55_03395.
  L-Arabinonate <=> 2-Dehydro-3-deoxy-L-arabinonate. L-Arabinonate <=> 2-Dehydro-3-deoxy-L-arabinonate + H2O (R02522, EC 4.2.1.25). Catalysed by L-arabonate dehydrase: GTQ55_03385.

Name of this pathway: Ascorbate and aldarate metabolism - Microbulbifer hydrolyticus
KEGG pathway mhyd00053
Class: Metabolism > Carbohydrate metabolism

[Modules complete in this genome]
  UDP-GlcA/GalA biosynthesis, UDP-Glc => UDP-GlcA => UDP-GalA (M00999)
